Lipopolysaccharide biosynthesis in Marinomonas sp. (strain MWYL1)
Subsystem of Path2Models BMID000000141885, a genome-scale metabolic model of Marinomonas sp. (strain MWYL1). It holds 21 reactions and 27 genes.
The model assigns no subsystems; reactions are grouped by the KEGG pathway of their KEGG reaction, so a group may be only a fragment of its pathway. Arrows are two-way because the pipeline did not curate directions.

1. D-glycero-beta-D-manno-heptose-7-phosphate aldose-ketose-isomerase, EC 5.3.1.28
   sedoheptulose 7-phosphate(2-) <=> D-glycero-beta-D-manno-heptose 7-phosphate  (intracellular)
   Genes: Mmwyl1_2396

2. ATP:D-glycero-beta-D-manno-heptose 7-phosphate 1-phosphotransferase, EC 2.7.1.167
   H(+) + D-glycero-beta-D-manno-heptose 1,7-bisphosphate + ADP <=> D-glycero-beta-D-manno-heptose 7-phosphate + ATP  (intracellular)
   Genes: Mmwyl1_3475

3. D-glycero-beta-D-manno-heptose 1,7-bisphosphate 7-phosphohydrolase, EC 3.1.3.82
   D-glycero-beta-D-manno-heptose 1,7-bisphosphate + H2O <=> D-glycero-beta-D-manno-heptose 1-phosphate + phosphate  (intracellular)
   Genes: Mmwyl1_0011

4. ATP:D-glycero-beta-D-manno-heptose 1-phosphate adenylyltransferase, EC 2.7.7.70
   H(+) + D-glycero-beta-D-manno-heptose 1-phosphate + ATP <=> diphosphate(3-) + ADP-D-glycero-D-manno-heptose(2-)  (intracellular)
   Genes: Mmwyl1_3475 or MetaCyc_GHKD_3544_MONOMER

5. ADP-D-glycero-D-manno-heptose 6-epimerase, EC 5.1.3.20
   ADP-D-glycero-D-manno-heptose(2-) <=> ADP-L-glycero-beta-D-manno-heptose  (intracellular)
   Genes: Mmwyl1_3477 or MetaCyc_GHKD_3546_MONOMER

6. CTP:3-deoxy-D-manno-octulosonate cytidylyltransferase, EC 2.7.7.38
   H(+) + diphosphate(3-) + CMP-3-deoxy-D-manno-octulosonate <=> CTP(3-) + 3-deoxy-D-manno-octulosonate  (intracellular)
   Genes: Mmwyl1_1126 or MetaCyc_GHKD_1136_MONOMER

7. 3-Deoxy-D-manno-octulosonate-8-phosphate 8-phosphohydrolase, EC 3.1.3.45
   phosphate + 3-deoxy-D-manno-octulosonate <=> 8-phosphonato-3-deoxy-D-manno-oct-2-ulosonate(3-) + H2O  (intracellular)
   Genes: Mmwyl1_1125 or MetaCyc_GHKD_1135_MONOMER

8. phosphoenolpyruvate:D-arabinose-5-phosphate C-(1-carboxyvinyl)transferase (phosphate-hydrolysing, 2-carboxy-2-oxoethyl-forming), EC 2.5.1.55, 4.1.2.16
   D-arabinose 5-phosphate + H2O + phosphoenolpyruvate <=> 8-phosphonato-3-deoxy-D-manno-oct-2-ulosonate(3-) + phosphate  (intracellular)
   Genes: Mmwyl1_1124 or MetaCyc_GHKD_1134_MONOMER

9. R05075, EC 2.3.1.-
   holo-[acyl-carrier protein] + Kdo2-lipid A(6-) <=> (KDO)2-(lauroyl)-lipid IVA + myristoyl-[acyl-carrier protein]  (intracellular)
   Genes: Mmwyl1_0060

10. R05146, EC 2.3.1.-
   (KDO)2-(lauroyl)-lipid IVA + holo-[acyl-carrier protein] <=> a dodecanoyl-[acp] + (KDO)2-lipid IVA  (intracellular)
   Genes: Mmwyl1_1693

11. CMP-3-deoxy-D-manno-oct-2-ulosonate:(KDO)-lipid IVA 3-deoxy-D-manno-oct-2-ulosonate transferase, EC 2.4.99.13
   H(+) + CMP + (KDO)2-lipid IVA <=> (KDO)-lipid IVA + CMP-3-deoxy-D-manno-octulosonate  (intracellular)
   Genes: Mmwyl1_3473 or MetaCyc_GHKD_3542_MONOMER

12. CMP-3-deoxy-D-manno-oct-2-ulosonate:lipid IVA 3-deoxy-D-manno-oct-2-ulosonate transferase, EC 2.4.99.12
   H(+) + (KDO)-lipid IVA + CMP <=> lipid IVA(4-) + CMP-3-deoxy-D-manno-octulosonate  (intracellular)
   Genes: Mmwyl1_3473 or MetaCyc_GHKD_3542_MONOMER

13. ATP:2,3,2',3'-tetrakis(3-hydroxytetradecanoyl)-D-glucosaminyl-beta-D-1,6-glucosaminyl-alpha-phosphate 4-O'-phosphotransferase, EC 2.7.1.130
   H(+) + lipid IVA(4-) + ADP <=> lipid A disaccharide + ATP  (intracellular)
   Genes: Mmwyl1_2152 or MetaCyc_GHKD_2175_MONOMER

14. UDP-2,3-bis(3-hydroxytetradecanoyl)glucosamine:2,3-bis-(3-hydroxytetradecanoyl)-alpha-D-glucosaminyl-1-phosphate 2,3-bis(3-hydroxytetradecanoyl)-glucosaminyltransferase, EC 2.4.1.182
   H(+) + lipid A disaccharide + UDP <=> UDP-2,3-bis(3-hydroxytetradecanoyl)-D-glucosamine(2-) + lipid X(2-)  (intracellular)
   Genes: Mmwyl1_1285 or MetaCyc_GHKD_1295_MONOMER

15. UDP-2,3-bis[(3R)-3-hydroxymyristoyl]-alpha-D-glucosamine 2,3-bis[(3R)-3-hydroxymyristoyl]-beta-D-glucosaminyl 1-phosphate phosphohydrolase, EC 3.6.1.54
   2 H(+) + lipid X(2-) + UMP(2-) <=> UDP-2,3-bis(3-hydroxytetradecanoyl)-D-glucosamine(2-) + H2O  (intracellular)
   Genes: Mmwyl1_2102 or MetaCyc_GHKD_2125_MONOMER

16. (3R)-3-hydroxymyristoyl-[acyl-carrier protein]:UDP-3-O-[(3R)-3-hydroxymyristoyl]-alpha-D-glucosamine N-acetyltransferase, EC 2.3.1.191
   UDP-2,3-bis(3-hydroxytetradecanoyl)-D-glucosamine(2-) + holo-[acyl-carrier protein] <=> (3R)-3-Hydroxytetradecanoyl-[acyl-carrier protein] + UDP-3-O-[(3R)-3-hydroxytetradecanoyl]-D-glucosamine(1-)  (intracellular)
   Genes: Mmwyl1_1282

17. (R)-3-Hydroxytetradecanoly-[acyl-carrier-protein]:UDP-N-acetyl-glucosamine 3-O-(3-hydroxytetradecanoyl)transferase, EC 2.3.1.129
   UDP-3-O-[(3R)-3-hydroxytetradecanoyl]-N-acetyl-alpha-D-glucosamine + holo-[acyl-carrier protein] <=> (3R)-3-Hydroxytetradecanoyl-[acyl-carrier protein] + UDP-N-acetyl-alpha-D-glucosamine(2-)  (intracellular)
   Genes: Mmwyl1_1284

18. UDP-3-O-[(3R)-3-hydroxymyristoyl]-N-acetylglucosamine amidohydrolase, EC 3.5.1.108
   H2O + UDP-3-O-[(3R)-3-hydroxytetradecanoyl]-N-acetyl-alpha-D-glucosamine <=> UDP-3-O-[(3R)-3-hydroxytetradecanoyl]-D-glucosamine(1-) + acetate  (intracellular)
   Genes: Mmwyl1_2608 or MetaCyc_GHKD_2668_MONOMER

19. ATP:(KDO)-lipid IVA 3-deoxy-alpha-D-manno-oct-2-ulopyranose 4-phosphotransferase, EC 2.7.1.166
   H(+) + 4-phospho-(KDO)-lipid IVA + ADP <=> (KDO)-lipid IVA + ATP  (intracellular)
   Genes: Mmwyl1_1694

20. D-glycero-alpha-D-manno-heptose 1,7-bisphosphate 7-phosphohydrolase, EC 3.1.3.83
   H2O + D-glycero-alpha-D-manno-heptose 1,7-bisphosphate <=> D-glycero-alpha-D-manno-heptose 1-phosphate + phosphate  (intracellular)
   Genes: Mmwyl1_0011

21. D-glycero-alpha-D-manno-heptose 7-phosphate aldose-ketose-isomerase, EC 5.3.1.28
   sedoheptulose 7-phosphate(2-) <=> D-glycero-alpha-D-manno-heptose 7-phosphate  (intracellular)
   Genes: Mmwyl1_2396

Genes: Mmwyl1_1126, MetaCyc_GHKD_1136_MONOMER, Mmwyl1_1125, MetaCyc_GHKD_1135_MONOMER, Mmwyl1_2152, MetaCyc_GHKD_2175_MONOMER, Mmwyl1_1285, MetaCyc_GHKD_1295_MONOMER, Mmwyl1_2396, Mmwyl1_0011, Mmwyl1_3475, MetaCyc_GHKD_3544_MONOMER, Mmwyl1_1693, Mmwyl1_0060, Mmwyl1_3473, MetaCyc_GHKD_3542_MONOMER, Mmwyl1_3477, MetaCyc_GHKD_3546_MONOMER, Mmwyl1_2102, MetaCyc_GHKD_2125_MONOMER, Mmwyl1_1124, MetaCyc_GHKD_1134_MONOMER, Mmwyl1_1282, Mmwyl1_2608, MetaCyc_GHKD_2668_MONOMER, Mmwyl1_1284, Mmwyl1_1694